MapMan bin: Protein biosynthesis > organelle machinery > mitochondrial ribosome > small ribosomal subunit proteome > component mtRPS18
Species: Avicennia marina
Database: MapMan bin assignment (PLAZA 5.0)
Identifier: 17.7.1.2.16
Parent bin: Protein biosynthesis > organelle machinery > mitochondrial ribosome > small ribosomal subunit proteome

Genes assigned to this bin (1):
- MSTRG.24154
